acetyl-CoA biosynthesis III (from citrate)

Organism: Zea mays Il14H
Source: MaizeGDB_E2P2_Il14H E2P2 pathway table (computationally predicted pathway/genome database)

Reactions in order:
1. citrate + coenzyme A + ATP => oxaloacetate + acetyl-CoA + phosphate + ADP (EC 2.3.3.8; ATP-CITRATE-PRO-S--LYASE-RXN)
   enzyme: ATP citrate synthase, encoded by Zm00028ab132970, Zm00028ab140060, Zm00028ab169600, Zm00028ab209250, Zm00028ab290050, Zm00028ab349090

Genes (6): Zm00028ab132970, Zm00028ab140060, Zm00028ab169600, Zm00028ab209250, Zm00028ab290050, Zm00028ab349090

Identifier: PWY-5172
Pathway class: Acetyl-CoA Biosynthesis
Evidence in the reference record: computational

Summary (from the reference record of this pathway):
Acetyl-CoA is a central metabolite that plays important roles in many aspects of metabolism. In plants, like in animals, mitochondrial acetyl-CoA feeds into the TCA cycle for the generation of energy and reducing power. In the plastid, acetyl-CoA serves as a substrate for de novo fatty acid biosynthesis. In the plant cell cytosol, acetyl-CoA, its derivative malonyl-CoA to be precise, is a precursor for the synthesis of very long chain fatty acids and many secondary metabolites including flavonoids and terpenoids. The distinct pools of acetyl-CoA are generated via different biosynthetic routes in plants. The mitochondrial and plastid acetyl-CoA pools are derived from pyruvate by pyruvate dehydrogenase complex (see pathway pyruvate decarboxylation to acetyl CoA), whereas, the cytosolic pool is derived from citrate and ATP, catalyzed by ATP-citrate lyase. Besides plants, the pathway for acetyl-CoA biosynthesis from cirate, illustrated here, also occurs in vertebrates. In vertebrates, de novo fatty acid biosynthesis and cholesterol genesis are cytosolic processes. The acetyl-CoA synthesized from citrate in the cytosol feeds into these processes.
